Protein homeostasis > ubiquitin-proteasome system > ubiquitin-fold protein conjugation > Cullin-based ubiquitylation complexes > CUL4-DDB1 E3 ubiquitin ligase complexes > substrate adaptor activities
Allium sativum, MapMan bin assignment (PLAZA 5.0)

Identifier: 19.2.2.8.3.4
Parent bin: Protein homeostasis > ubiquitin-proteasome system > ubiquitin-fold protein conjugation > Cullin-based ubiquitylation complexes > CUL4-DDB1 E3 ubiquitin ligase complexes
Child terms with annotated genes: Protein homeostasis > ubiquitin-proteasome system > ubiquitin-fold protein conjugation > Cullin-based ubiquitylation complexes > CUL4-DDB1 E3 ubiquitin ligase complexes > substrate adaptor activities > substrate adaptor (OZS3) (1); Protein homeostasis > ubiquitin-proteasome system > ubiquitin-fold protein conjugation > Cullin-based ubiquitylation complexes > CUL4-DDB1 E3 ubiquitin ligase complexes > substrate adaptor activities > substrate adaptor (ABD1) (3); Protein homeostasis > ubiquitin-proteasome system > ubiquitin-fold protein conjugation > Cullin-based ubiquitylation complexes > CUL4-DDB1 E3 ubiquitin ligase complexes > substrate adaptor activities > substrate adaptor (ASG2) (1); Protein homeostasis > ubiquitin-proteasome system > ubiquitin-fold protein conjugation > Cullin-based ubiquitylation complexes > CUL4-DDB1 E3 ubiquitin ligase complexes > substrate adaptor activities > COP1-SPA substrate adaptor subcomplex (4)

Protein homeostasis > ubiquitin-proteasome system > ubiquitin-fold protein conjugation > Cullin-based ubiquitylation complexes > CUL4-DDB1 E3 ubiquitin ligase complexes > substrate adaptor activities > substrate adaptor (OZS3) (1):
- Asa7G06980

Protein homeostasis > ubiquitin-proteasome system > ubiquitin-fold protein conjugation > Cullin-based ubiquitylation complexes > CUL4-DDB1 E3 ubiquitin ligase complexes > substrate adaptor activities > substrate adaptor (ABD1) (3):
- Asa1G03959
- Asa5G05201
- Asa7G03098

Protein homeostasis > ubiquitin-proteasome system > ubiquitin-fold protein conjugation > Cullin-based ubiquitylation complexes > CUL4-DDB1 E3 ubiquitin ligase complexes > substrate adaptor activities > substrate adaptor (ASG2) (1):
- Asa4G01715

Protein homeostasis > ubiquitin-proteasome system > ubiquitin-fold protein conjugation > Cullin-based ubiquitylation complexes > CUL4-DDB1 E3 ubiquitin ligase complexes > substrate adaptor activities > COP1-SPA substrate adaptor subcomplex (4):
Asa4G03707, Asa1G04169, Asa6G05427, Asa7G00625
